Complex: Predicted complex ABLIM1-ARHGAP11A-ARHGEF17-CDC42 and others
Organism: Homo sapiens
Complex Portal accession: CPX-22284

Components:
- ABLIM1 (Actin-binding LIM protein 1, UniProt O14639)
- PPP1R12A (Protein phosphatase 1 regulatory subunit 12A, UniProt O14974)
- COBL (Protein cordon-bleu, UniProt O75128)
- TPM1 (Tropomyosin alpha-1 chain, UniProt P09493)
- MYL6B (Myosin light chain 6B, UniProt P14649)
- CDC42 (Cell division control protein 42 homolog, UniProt P60953)
- TPM4 (Tropomyosin alpha-4 chain, UniProt P67936)
- SPECC1L (Cytospin-A, UniProt Q69YQ0)
- ARHGAP11A (Rho GTPase-activating protein 11A, UniProt Q6P4F7)
- MPRIP (Myosin phosphatase Rho-interacting protein, UniProt Q6WCQ1)
- LMO7 (LIM domain only protein 7, UniProt Q8WWI1)
- LRCH3 (DISP complex protein LRCH3, UniProt Q96II8)
- DOCK7 (Dedicator of cytokinesis protein 7, UniProt Q96N67)
- ARHGEF17 (Rho guanine nucleotide exchange factor 17, UniProt Q96PE2)
- RAI14 (Ankycorbin, UniProt Q9P0K7)
- CGN (Cingulin, UniProt Q9P2M7)
- PPP1R9A (Neurabin-1, UniProt Q9ULJ8)

hu.MAP: huMAP3_08205.1
Evidence: machine learning method evidence used in automatic assertion (ECO:0008004)